MapMan bin: Vesicle trafficking > target membrane tethering > HOPS/CORVET membrane tethering complexes > VPS16/VCL1 component
Species: Arabidopsis thaliana
Database: MapMan bin assignment (Mercator4 X4, Ensembl Plants 39)
Identifier: 22.7.6.2
Parent bin: Vesicle trafficking > target membrane tethering > HOPS/CORVET membrane tethering complexes

Genes assigned to this bin (1):
- VCL1 (vacuoleless1 (VCL1))
